Siroheme biosynthesis in Cycloclasticus zancles 78-ME

Class: Porphyrin-containing compound metabolism. Proteins placed by automatic annotation (unreviewed entries).

Sub-pathway: precorrin-2 from uroporphyrinogen III
Step 1 of 1: uroporphyrinogen-III C-methyltransferase (EC 2.1.1.107); precorrin-2 dehydrogenase (EC 1.3.1.76); sirohydrochlorin ferrochelatase (EC 4.99.1.4). Genes: cysG (CYCME_2394, S5TAT6)
  uroporphyrinogen III + 2 S-adenosyl-L-methionine = precorrin-2 + 2 S-adenosyl-L-homocysteine + H(+) [RHEA:32459]
  precorrin-2 + NAD(+) = sirohydrochlorin + NADH + 2 H(+) [RHEA:15613]
  siroheme + 2 H(+) = sirohydrochlorin + Fe(2+) [RHEA:24360]
